# Regulation of lipolysis in adipocytes - Ictidomys tridecemlineatus (thirteen-lined ground squirrel)
KEGG pathway iti04923
Organism: Ictidomys tridecemlineatus (thirteen-lined ground squirrel) (Eukaryotes > Animals > Mammals > Rodents)
Projected from a reference pathway through KEGG orthologs, so not all of it need apply to this organism.
Class: Organismal Systems > Endocrine system

## Interactions and regulation (reference wiring, genes placed by orthology)
  Corticosterone indirectly induces expression of Pnpla2.
  Pnpla2 binds Abhd5.
  Tshb/Cga activates Tshr.
  Tshr activates 101967288 [GNAS]/101971027 [GNAS].
  101967288 [GNAS]/101971027 [GNAS] activates Adcy1 group (Adcy1, Adcy2, Adcy3, Adcy4, Adcy5, Adcy6, Adcy7, Adcy8, Adcy9).
  Adcy1 group activates 3',5'-Cyclic AMP.
  3',5'-Cyclic AMP activates Prkaca/Prkacb.
  Prkaca/Prkacb activates Plin1 and Lipe by phosphorylation.
  L-Adrenaline activates Adrb1/Adrb2/Adrb3.
  Adrb1/Adrb2/Adrb3 activates 101967288 [GNAS]/101971027 [GNAS].
  L-Noradrenaline activates Adrb1/Adrb2/Adrb3.
  Cidec binds Plin1.
  Nppa activates Npr1.
  Npr1 activates 3',5'-Cyclic GMP.
  3',5'-Cyclic GMP activates Prkg1/Prkg2.
  Prkg1/Prkg2 activates Plin1 and Lipe by phosphorylation.
  Ins activates Insr.
  Insr activates Irs1 group (Irs1, Irs2, Irs4, 101975126 [IRS3]).
  Insr indirectly activates Plaat3/101955561 [PLA2G16]/101956431 [PLA2G16].
  Insr indirectly represses expression of Pnpla2.
  Plaat3/101955561 [PLA2G16]/101956431 [PLA2G16] activates Arachidonate.
  Irs1 group activates Pik3cb group (Pik3cb, Pik3ca, Pik3cd, Pik3r1, Pik3r2, Pik3r3, 101962660 [PIK3CA_B_D], 101965906 [PIK3CA_B_D], 101968896 [PIK3CA_B_D]).
  Pik3cb group indirectly activates Akt2/Akt1/Akt3.
  Akt2/Akt1/Akt3 activates Pde3b.
  Adenosine activates Adora1.
  Adora1 activates Gnai3/Gnai1/Gnai2.
  Gnai3/Gnai1/Gnai2 inhibits Adcy1 group.
  Prostaglandin E2 activates Ptger3.
  Ptger3 activates Gnai3/Gnai1/Gnai2.
  Npy activates Npy1r.
  Npy1r activates Gnai3/Gnai1/Gnai2.

## Genes
  Ptgs1 (101976133): prostaglandin G/H synthase 1 [K00509; EC 1.14.99.1]
  101962660: phosphatidylinositol-4,5-bisphosphate 3-kinase catalytic subunit alpha/beta/delta [K00922; EC 2.7.1.153]
  101965906: phosphatidylinositol-4,5-bisphosphate 3-kinase catalytic subunit alpha/beta/delta [K00922; EC 2.7.1.153]
  101968896: phosphatidylinositol-4,5-bisphosphate 3-kinase catalytic subunit alpha/beta/delta [K00922; EC 2.7.1.153]
  Pik3cb (101970750): phosphatidylinositol 4,5-bisphosphate 3-kinase catalytic subunit beta isoform [K00922; EC 2.7.1.153]
  Pik3ca (101976353): phosphatidylinositol 4,5-bisphosphate 3-kinase catalytic subunit alpha isoform [K00922; EC 2.7.1.153]
  Pik3cd (101978230): phosphatidylinositol 4,5-bisphosphate 3-kinase catalytic subunit delta isoform isoform X1 [K00922; EC 2.7.1.153]
  Mgll (101965013): monoglyceride lipase [K01054; EC 3.1.1.23]
  Pik3r1 (101962360): phosphatidylinositol 3-kinase regulatory subunit alpha isoform X1 [K02649]
  Pik3r2 (101964684): phosphatidylinositol 3-kinase regulatory subunit beta [K02649]
  Pik3r3 (101972903): phosphatidylinositol 3-kinase regulatory subunit gamma [K02649]
  Adrb1 (101977252): beta-1 adrenergic receptor [K04141]
  Adrb2 (101970163): beta-2 adrenergic receptor [K04142]
  Adrb3 (101974427): beta-3 adrenergic receptor [K04143]
  Npy1r (101967008): neuropeptide Y receptor type 1 [K04204]
  Tshr (101970892): thyrotropin receptor [K04249]
  Ptger3 (101969978): prostaglandin E2 receptor EP3 subtype isoform X1 [K04260]
  Adora1 (101965842): adenosine receptor A1 [K04265]
  Prkaca (101963269): cAMP-dependent protein kinase catalytic subunit alpha [K04345; EC 2.7.11.11]
  Prkacb (101967689): cAMP-dependent protein kinase catalytic subunit beta isoform X1 [K04345; EC 2.7.11.11]
  Akt2 (101955522): RAC-beta serine/threonine-protein kinase [K04456; EC 2.7.11.1]
  Akt1 (101969987): RAC-alpha serine/threonine-protein kinase isoform X1 [K04456; EC 2.7.11.1]
  Akt3 (101972098): RAC-gamma serine/threonine-protein kinase isoform X1 [K04456; EC 2.7.11.1]
  Ins (101966207): insulin precursor [K04526]
  Insr (101963540): insulin receptor [K04527; EC 2.7.10.1]
  Gnai3 (101957854): guanine nucleotide-binding protein G(i) subunit alpha-3 isoform X1 [K04630]
  Gnai1 (101959882): guanine nucleotide-binding protein G(i) subunit alpha-1 [K04630]
  Gnai2 (101974200): guanine nucleotide-binding protein G(i) subunit alpha-2 isoform X1 [K04630]
  101967288: guanine nucleotide-binding protein G(s) subunit alpha [K04632]
  101971027: guanine nucleotide-binding protein G(s) subunit alpha [K04632]
  Npy (101976112): pro-neuropeptide Y [K05232]
  Tshb (101977209): thyrotropin subunit beta [K05251]
  Irs2 (101956314): insulin receptor substrate 2 [K07187]
  Lipe (101976389): hormone-sensitive lipase [K07188; EC 3.1.1.79]
  Prkg1 (101965506): cGMP-dependent protein kinase 1 isoform X1 [K07376; EC 2.7.11.12]
  Adcy1 (101964920): adenylate cyclase type 1 [K08041; EC 4.6.1.1]
  Adcy2 (101968846): adenylate cyclase type 2 isoform X1 [K08042; EC 4.6.1.1]
  Adcy3 (101960649): adenylate cyclase type 3 [K08043; EC 4.6.1.1]
  Adcy4 (101960436): adenylate cyclase type 4 isoform X1 [K08044; EC 4.6.1.1]
  Adcy5 (101977788): adenylate cyclase type 5 isoform X1 [K08045; EC 4.6.1.1]
  Adcy6 (101966810): adenylate cyclase type 6 isoform X1 [K08046; EC 4.6.1.1]
  Adcy7 (101966082): adenylate cyclase type 7 isoform X1 [K08047; EC 4.6.1.1]
  Adcy8 (101954767): adenylate cyclase type 8 isoform X1 [K08048; EC 4.6.1.1]
  Adcy9 (101974517): adenylate cyclase type 9 [K08049; EC 4.6.1.1]
  Cga (101968327): glycoprotein hormones alpha chain [K08522]
  Plin1 (101971682): perilipin-1 [K08768]
  Aqp7 (101962103): aquaporin-7 [K08771]
  Ptgs2 (101959207): prostaglandin G/H synthase 2 [K11987; EC 1.14.99.1]
  101968980: prostaglandin-endoperoxide synthase 2 [K11987; EC 1.14.99.1]
  Npr1 (101975517): atrial natriuretic peptide receptor 1 isoform X2 [K12323; EC 4.6.1.2]
  Nppa (101958236): natriuretic peptide A [K12334]
  Pde3b (101973245): LOW QUALITY PROTEIN: cGMP-inhibited 3',5'-cyclic phosphodiesterase B [K13296; EC 3.1.4.17]
  Abhd5 (101975364): abhydrolase domain-containing protein 5 [K13699; EC 2.3.1.51]
  Irs1 (101966712): insulin receptor substrate 1 [K16172]
  Pnpla2 (101963589): patatin-like phospholipase domain-containing protein 2 [K16816; EC 3.1.1.3]
  101955561: HRAS-like suppressor 3 [K16817; EC 3.1.1.32, 3.1.1.4]
  101956431: HRAS-like suppressor 3 [K16817; EC 3.1.1.32, 3.1.1.4]
  Plaat3 (101961078): phospholipase A and acyltransferase 3 [K16817; EC 3.1.1.32, 3.1.1.4]
  101975126: insulin receptor substrate 3 [K17445]
  Irs4 (101959997): insulin receptor substrate 4 isoform X2 [K17446]
  Prkg2 (101976405): LOW QUALITY PROTEIN: cGMP-dependent protein kinase 2 [K19477; EC 2.7.11.12]
  Cidec (101959933): cell death activator CIDE-C [K25878]
